A KEGG organism pathway
Organism: Limosilactobacillus allomucosae (Prokaryotes > Bacteria > Bacilli > Limosilactobacillus)
The steps and any description are KEGG's general ones. This genome's genes are matched to them by orthology.
Only part of this genome's gene assignments is listed here.

[Reactions]
- Enzyme N6-(dihydrolipoyl)lysine => Enzyme N6-(lipoyl)lysine. Enzyme N6-(dihydrolipoyl)lysine + NAD+ <=> Enzyme N6-(lipoyl)lysine + NADH + H+ (R07618, EC 1.8.1.4). Catalysed by dihydrolipoyl dehydrogenase: lpdA (ABC765_06070).

Name of this pathway: Valine, leucine and isoleucine degradation - Limosilactobacillus allomucosae
KEGG pathway lalo00280
Class: Metabolism > Amino acid metabolism
